MapMan bin: Cellular respiration > oxidative phosphorylation > ATP synthase complex > peripheral MF1 subcomplex > subunit gamma
Species: Lotus japonicus
Database: MapMan bin assignment (MapMan store resource 543)
Identifier: 2.4.6.2.3
Parent bin: Cellular respiration > oxidative phosphorylation > ATP synthase complex > peripheral MF1 subcomplex

Genes assigned to this bin (1):
- lotjagi1g1v0214000
